A KEGG organism pathway
Organism: Camelus ferus (Wild Bactrian camel) (Eukaryotes > Animals > Mammals > Artiodactyla)
The steps and any description are KEGG's general ones. This genome's genes are matched to them by orthology.

[Interactions and regulation (reference wiring, genes placed by orthology)]
* The complex of VCL + TLN1/TLN2 activates ACTB group (ACTB, ACTG1, 102509393 [ACTB_G1], 102516333 [ACTB_G1], 116660822 [ACTB_G1]).
* The complex of ITGA5 + ITGB1 activates SRC.
* The complex of ITGA5 + ITGB1 binds ACTN4/ACTN1, ILK and TLN1/TLN2.
* TLN1/TLN2 binds VCL.
* ILK activates ACTB group.
* ACTN4/ACTN1 activates ACTB group.
* SRC binds TLN1/TLN2.
* SRC activates CTTN/HCLS1, the complex of BCAR1 + CRK/CRKL and PXN by phosphorylation.
* SRC indirectly activates RHOA.
* RHOA activates DIAPH1 and ROCK1/ROCK2.
* DIAPH1 indirectly activates ACTB group.
* ROCK1/ROCK2 activates MYL2 group (MYL2, MYL5, MYL7, MYL9, MYL10, MYL11, 102510666 [MYL12], 102511070 [MYL12]) by phosphorylation.
* MYL2 group indirectly activates ACTB group.
* PXN activates the complex of BCAR1 + CRK/CRKL.
* PXN indirectly activates CDC42.
* The complex of BCAR1 + CRK/CRKL activates ELMO1/ELMO2.
* CTTN/HCLS1 activates CRK/CRKL and ACTR2 group (ACTR2, ACTR3B, ACTR3, ARPC5, ARPC5L, ARPC4, ARPC3, ARPC1A, ARPC1B, ARPC2, 102509395 [ARPC5]).
* ACTR2 group activates ACTB group.
* The complex of DOCK1 + ELMO1/ELMO2 activates RAC1.
* RAC1 activates WASF1/WASF2.
* WASF1/WASF2 activates ACTR2 group.
* CDC42 binds WASL.
* WASL activates ACTR2 group.
* WASL binds VCL.
* VCL binds PFN2 group (PFN2, PFN3, PFN1, PFN4, 102524451 [PFN]).
* 1-Phosphatidyl-1D-myo-inositol 5-phosphate activates EGFR.
* EGFR activates PIK3CD group (PIK3CD, PIK3CB, PIK3CA, PIK3R2, PIK3R1, 102505690 [PIK3R1_2_3]).
* PIK3CD group activates Phosphatidylinositol-3,4,5-trisphosphate.
* Phosphatidylinositol-3,4,5-trisphosphate activates CYTH3 group (CYTH3, CYTH1, CYTH4, CYTH2) and AKT2 group (AKT2, AKT3, AKT1, 102519101 [AKT]).
* CYTH3 group activates ARF6.
* ARF6 activates ARF1/102505892 [ARF1_2]/102507577 [ARF1_2].
* ARF1/102505892 [ARF1_2]/102507577 [ARF1_2] activates WASF1/WASF2.
* AKT2 group activates MDM2 by phosphorylation.
* AKT2 group indirectly activates RPS6KB1/RPS6KB2 by phosphorylation.
* AKT2 group inhibits FOXO1 group (FOXO1, FOXO3, FOXO4, FOXO6) and GSK3A/GSK3B by phosphorylation.
* MDM2 inhibits TP53.
* TP53 induces expression of BCL2L1 and BCL2.
* ATM activates TP53.
* PLCB3 group (PLCB3, PLCB2, PLCB4, PLCB1, PLCD3, PLCD1, PLCD4, PLCE1, PLCG1, PLCG2, PLCZ1) activates D-myo-Inositol 1,4,5-trisphosphate.
* D-myo-Inositol 1,4,5-trisphosphate activates ITPR1/ITPR2/ITPR3.
* ITPR1/ITPR2/ITPR3 activates Calcium cation.
* Calcium cation activates CAST.
* CAST inhibits the complex of CAPNS1/102511149 [CAPNS1] + CAPN1/CAPN2.
* CAPN1/CAPN2 inhibits TP53 by phosphorylation.
* BNIP3 activates PPID.
* The complex of HK1 group (HK1, HKDC1, HK3, HK2) + VDAC1/116669325 [VDAC1] indirectly inhibits 102512073 [BAX].
* 102512073 [BAX] indirectly activates 102524306 [CYC]/116663281 [CYC]/116663681 [CYC].
* IL1B activates IL1R1.
* IL1R1 indirectly activates TRAF6.
* TRAF6 activates the complex of TAB1/TAB2/TAB3 + MAP3K7.
* The complex of TAB1/TAB2/TAB3 + MAP3K7 activates CHUK/IKBKB by phosphorylation.
* Lipopolysaccharide activates CD14.
* CD14 activates TLR4.
* TLR4 indirectly activates TRAF6.
* 116656626 [CASP4] indirectly activates IL1B and IL18.
* TNF activates TNFRSF1A.
* TNFRSF1A activates the complex of TRAF2/TRAF5 + RIPK1 + TRADD.
* The complex of TRAF2/TRAF5 + RIPK1 + TRADD activates the complex of TAB1/TAB2/TAB3 + MAP3K7.
* TLR5 indirectly activates TRAF6.
* The complex of UBE2N + UBE2V2/UBE2V1/102516405 [UBE2V] activates TRAF2/TRAF5 by ubiquitination.
* TNIP1 inhibits IKBKG.
* The complex of CHUK/IKBKB + IKBKG phosphorylates NFKBIA/NFKBIB.
* NFKBIA/NFKBIB dissociates from the complex of NFKB1 + RELA.
* The complex of NFKB1 + RELA induces expression of TNF, CXCL8 and TIFA.
* The complex of RBX1/CUL1/SKP1 + BTRC/FBXW11 + UBE2D2 group (UBE2D2, UBE2D3, UBE2D1, 102524502 [UBE2D], 106730054 [UBE2D]) activates NFKBIA/NFKBIB by ubiquitination.
* U2AF1L4 group (U2AF1L4, U2AF1, 102507415 [U2AF1], 102520320 [U2AF1]) induces expression of CXCL8, 102520714 [CCL5], CSF2 and IL1B.
* Diacylglycerol activates PRKCD/PRKCE/PRKCQ.
* PRKCD/PRKCE/PRKCQ indirectly activates TRAF2.
* TRAF2 activates RIPK1.
* RIPK1 activates the complex of TAB1/TAB2/TAB3 + MAP3K7.
* The complex of RBCK1 + RNF31 + SHARPIN activates RIPK1 by ubiquitination.
* Diacylglycerol indirectly activates the complex of BCL10 + MALT1.
* The complex of BCL10 + MALT1 activates TRAF6.
* D-glycero-beta-D-manno-Heptose 1,7-bisphosphate indirectly activates TIFA.
* TIFA activates TRAF6.
* The complex of UBE2V2/UBE2V1/102516405 [UBE2V] + UBE2N activates TRAF6.
* The complex of NOD1 + ARHGEF2 activates RIPK2.
* RIPK2 activates CHUK/IKBKB by phosphorylation.
* RIPK2 indirectly activates MAPK8/MAPK10/MAPK9.
* RIPK2 indirectly induces expression of BCL2.
* BCL2 inhibits PPID.
* MAPK8/MAPK10/MAPK9 activates JUN by phosphorylation.
* CGAS activates STING1 via Cyclic GMP-AMP.
* ARF1/102505892 [ARF1_2]/102507577 [ARF1_2] activates STING1.
* STING1 activates TBK1.
* TBK1 activates IRF3.
* IRF3 induces expression of IFNB1.
* MAPK1/MAPK3 activates RPS6KA5 by phosphorylation.
* RPS6KA5 activates H3-4 group (H3-4, 102503909 [H3], 102506474 [H3], 102508616 [H3], 102513132 [H3], 102515772 [H3], 102518295 [H3], 102520432 [H3], 102521804 [H3], 102523382 [H3], 116658812 [H3]) and CBX3 by phosphorylation.
* H3-4 group induces expression of CXCL8.
* CBX3 induces expression of CXCL8.
* The complex of ATG16L1 + ATG5 + ATG12 activates MAP1LC3A/MAP1LC3B.
* MYD88 indirectly activates TBK1.
* RRAGA group (RRAGA, RRAGB, RRAGD, RRAGC) activates MTOR/RPTOR/AKT1S1.
* 1-Phosphatidyl-1D-myo-inositol 3-phosphate binds WIPI1/WIPI2.
* WIPI1/WIPI2 binds TECPR1.
* TECPR1 binds ATG5.
* MAP1LC3A/MAP1LC3B binds SQSTM1 and CALCOCO2.
* CALCOCO2 binds RPS27A group (RPS27A, UBB, UBC, 102508136 [RP-L40e]) and SEPTIN2 group (SEPTIN2, SEPTIN3, SEPTIN9, SEPTIN12, SEPTIN11, SEPTIN6, SEPTIN8, SEPTIN7).
* SQSTM1 binds RPS27A group and SEPTIN2 group.
* C3 is linked to ATG16L1 (relation type not given).
* ATG16L1 is linked to MAP1LC3A/MAP1LC3B (relation type not given).
* FNBP1L/FNBP1 indirectly inhibits SQSTM1 and CALCOCO2.
* NAIP activates NLRC4.
* NLRC4 activates the complex of 102513340 [PYCARD] + CASP1.
* GLMN inhibits NLRP3 and NLRC4.
* NLRP3 activates the complex of 102513340 [PYCARD] + CASP1.
* CASP1 activates IL1B and IL18.

[Genes]
* HK1 (102509660): LOW QUALITY PROTEIN: hexokinase-1 [K00844; EC 2.7.1.1]
* HKDC1 (102509897): hexokinase HKDC1 isoform X2 [K00844; EC 2.7.1.1]
* HK3 (102511221): LOW QUALITY PROTEIN: hexokinase-3 [K00844; EC 2.7.1.1]
* HK2 (102518387): hexokinase-2 isoform X1 [K00844; EC 2.7.1.1]
* PIK3C3 (102503733): phosphatidylinositol 3-kinase catalytic subunit type 3 [K00914; EC 2.7.1.137]
* PIK3CD (102518643): LOW QUALITY PROTEIN: phosphatidylinositol 4,5-bisphosphate 3-kinase catalytic subunit delta isoform [K00922; EC 2.7.1.153]
* PIK3CB (102519994): phosphatidylinositol 4,5-bisphosphate 3-kinase catalytic subunit beta isoform [K00922; EC 2.7.1.153]
* PIK3CA (102523502): phosphatidylinositol 4,5-bisphosphate 3-kinase catalytic subunit alpha isoform [K00922; EC 2.7.1.153]
* PLCG1 (102524452): 1-phosphatidylinositol 4,5-bisphosphate phosphodiesterase gamma-1 isoform X1 [K01116; EC 3.1.4.11]
* CAPN1 (102517688): calpain-1 catalytic subunit [K01367; EC 3.4.22.52]
* CASP1 (102514999): caspase-1 [K01370; EC 3.4.22.36]
* 102512073: ferritin light chain isoform X1 [K02159]
* BCL2 (102518434): apoptosis regulator Bcl-2 isoform X1 [K02161]
* NFKB1 (102505905): nuclear factor NF-kappa-B p105 subunit isoform X1 [K02580]
* NFKBIB (102520899): NF-kappa-B inhibitor beta [K02581]
* 102505690: phosphoinositide-3-kinase regulatory subunit alpha/beta/delta [K02649]
* PIK3R2 (102513205): phosphatidylinositol 3-kinase regulatory subunit beta isoform X1 [K02649]
* PIK3R1 (102520923): phosphatidylinositol 3-kinase regulatory subunit alpha isoform X2 [K02649]
* RIPK1 (102516401): receptor-interacting serine/threonine-protein kinase 1 isoform X1 [K02861; EC 2.7.11.1]
* 102508136: ubiquitin-60S ribosomal protein L40 isoform X4 [K02927]
* RPS27A (102520555): ubiquitin-40S ribosomal protein S27a [K02977]
* GSK3B (102504696): glycogen synthase kinase-3 beta isoform X1 [K03083; EC 2.7.11.26]
* SKP1 (102519293): S-phase kinase-associated protein 1 [K03094]
* TNF (102510424): tumor necrosis factor [K03156]
* TNFRSF1A (102508884): tumor necrosis factor receptor superfamily member 1A isoform X1 [K03158]
* TRADD (102508761): tumor necrosis factor receptor type 1-associated DEATH domain protein [K03171]
* TRAF2 (102511649): TNF receptor-associated factor 2 isoform X1 [K03173; EC 2.3.2.27]
* TRAF6 (102520181): TNF receptor-associated factor 6 [K03175; EC 2.3.2.27]
* CUL1 (102517054): cullin-1 [K03347]
* BTRC (102509669): F-box/WD repeat-containing protein 1A isoform X1 [K03362]
* FBXW11 (102521888): F-box/WD repeat-containing protein 11 isoform X5 [K03362]
* CAPN2 (102512386): calpain-2 catalytic subunit [K03853; EC 3.4.22.53]
* RBX1 (102515877): E3 ubiquitin-protein ligase RBX1 [K03868; EC 2.3.2.32]
* C3 (102512172): complement C3 [K03990]
* CAST (102510360): calpastatin isoform X5 [K04281]
* EGFR (102504272): LOW QUALITY PROTEIN: epidermal growth factor receptor [K04361; EC 2.7.10.1]
* MAPK1 (102517586): mitogen-activated protein kinase 1 [K04371; EC 2.7.11.24]
* MAPK3 (102521659): mitogen-activated protein kinase 3 [K04371; EC 2.7.11.24]
* IL1R1 (102503597): interleukin-1 receptor type 1 [K04386]
* CD14 (106728753): monocyte differentiation antigen CD14 [K04391]
* RAC1 (102516893): ras-related C3 botulinum toxin substrate 1 isoform X1 [K04392]
* CDC42 (102514486): cell division control protein 42 homolog isoform X1 [K04393]
* 116656626: caspase-13-like [K04394; EC 3.4.22.57, 3.4.22.64]
* TAB1 (102508813): TGF-beta-activated kinase 1 and MAP3K7-binding protein 1 [K04403]
* TAB2 (102516031): TGF-beta-activated kinase 1 and MAP3K7-binding protein 2 isoform X1 [K04404]
* MAP3K7 (102519538): mitogen-activated protein kinase kinase kinase 7 isoform X1 [K04427; EC 2.7.11.25]
* CRK (102511476): adapter molecule crk isoform X1 [K04438]
* CRKL (102516584): crk-like protein [K04438]
* MAPK8 (102503577): mitogen-activated protein kinase 8 isoform X1 [K04440; EC 2.7.11.24]
* MAPK10 (102509448): mitogen-activated protein kinase 10 isoform X1 [K04440; EC 2.7.11.24]
* MAPK9 (102518561): mitogen-activated protein kinase 9 isoform X1 [K04440; EC 2.7.11.24]
* MAPK14 (102511078): mitogen-activated protein kinase 14 isoform X1 [K04441; EC 2.7.11.24]
* MAPK13 (102511298): mitogen-activated protein kinase 13 isoform X1 [K04441; EC 2.7.11.24]
* MAPK12 (102516847): mitogen-activated protein kinase 12 isoform X1 [K04441; EC 2.7.11.24]
* MAPK11 (102519781): mitogen-activated protein kinase 11 [K04441; EC 2.7.11.24]
* RPS6KA5 (102512204): ribosomal protein S6 kinase alpha-5 isoform X1 [K04445; EC 2.7.11.1]
* JUN (102516943): transcription factor AP-1 [K04448]
* TP53 (102524476): cellular tumor antigen p53 [K04451]
* AKT2 (102503460): RAC-beta serine/threonine-protein kinase isoform X1 [K04456; EC 2.7.11.1]
* AKT3 (102515350): RAC-gamma serine/threonine-protein kinase isoform X1 [K04456; EC 2.7.11.1]
* 102519101: RAC-gamma serine\/threonine-protein kinase-like [K04456; EC 2.7.11.1]
* AKT1 (106729149): LOW QUALITY PROTEIN: RAC-alpha serine/threonine-protein kinase [K04456; EC 2.7.11.1]
* CHUK (102503497): inhibitor of nuclear factor kappa-B kinase subunit alpha isoform X1 [K04467; EC 2.7.11.10]
* RHOA (102507993): transforming protein RhoA [K04513]
* ROCK1 (102520724): rho-associated protein kinase 1 isoform X1 [K04514; EC 2.7.11.39]
* IL1B (102521979): interleukin-1 beta [K04519]
* BCL2L1 (102504996): bcl-2-like protein 1 isoform X2 [K04570]
* RPS6KB1 (102511731): ribosomal protein S6 kinase beta-1 isoform X1 [K04688; EC 2.7.11.1]
* RPS6KB2 (102518322): LOW QUALITY PROTEIN: ribosomal protein S6 kinase beta-2 [K04688; EC 2.7.11.1]
* ATM (102511995): serine-protein kinase ATM isoform X1 [K04728; EC 2.7.11.1]
* MYD88 (102506575): myeloid differentiation primary response protein MyD88 isoform X1 [K04729]
* NFKBIA (102519409): NF-kappa-B inhibitor alpha [K04734]
* RELA (102506204): transcription factor p65 isoform X1 [K04735]
* ITPR1 (102521814): inositol 1,4,5-trisphosphate receptor type 1 isoform X1 [K04958]
* ITPR2 (102517295): inositol 1,4,5-trisphosphate receptor type 2 [K04959]
* ITPR3 (102524078): inositol 1,4,5-trisphosphate receptor type 3 isoform X1 [K04960]
* TBK1 (102514948): serine/threonine-protein kinase TBK1 isoform X1 [K05410; EC 2.7.11.10]
* IRF3 (102506077): interferon regulatory factor 3 isoform X1 [K05411]
* IFNB1 (102513411): interferon beta [K05415]
* CSF2 (102523249): granulocyte-macrophage colony-stimulating factor [K05427]
* IL18 (102520544): interleukin-18 isoform X3 [K05482]
* 102509393: actin, cytoplasmic 1 [K05692]
* ACTB (102514032): actin, cytoplasmic 1 [K05692]
* 102516333: LOW QUALITY PROTEIN: actin, clone 302 [K05692]
* ACTG1 (102519581): actin, cytoplasmic 2 [K05692]
* 116660822: actin, cytoplasmic 1-like isoform X1 [K05692]
* ACTN4 (102511098): alpha-actinin-4 isoform X6 [K05699]
* ACTN1 (102515180): alpha-actinin-1 isoform X1 [K05699]
* VCL (102522415): vinculin isoform X1 [K05700]
* SRC (102520048): proto-oncogene tyrosine-protein kinase Src isoform X1 [K05704; EC 2.7.10.2]
* ITGB1 (102509512): integrin beta-1 isoform X1 [K05719]
* BCAR1 (102522119): breast cancer anti-estrogen resistance protein 1 isoform X1 [K05726]
* DIAPH1 (102510929): diaphanous 1 [K05740]
* WASF2 (102519425): wiskott-Aldrich syndrome protein family member 2 [K05748]
* WASF1 (102510461): WAS protein family, member 1 [K05753]
* 102509395: actin related protein 2/3 complex, subunit 5 [K05754]
* ARPC5 (102511602): actin-related protein 2/3 complex subunit 5 [K05754]
* ARPC5L (102517144): actin-related protein 2/3 complex subunit 5-like protein [K05754]
* ARPC4 (102515804): actin-related protein 2/3 complex subunit 4 [K05755]
* ARPC3 (102506971): actin-related protein 2/3 complex subunit 3 [K05756]
* ARPC1A (102514488): actin-related protein 2/3 complex subunit 1A [K05757]
* ARPC1B (102516801): actin-related protein 2/3 complex subunit 1B [K05757]
* ARPC2 (102513102): actin-related protein 2/3 complex subunit 2 [K05758]
* PFN2 (102508943): profilin-2 isoform X1 [K05759]
* PFN3 (102510311): profilin-3 [K05759]
* PFN1 (102512763): LOW QUALITY PROTEIN: profilin-1 [K05759]
* PFN4 (102515046): profilin-4 [K05759]
* 102524451: uncharacterized protein LOC102524451 [K05759]
* PXN (102517844): paxillin isoform X1 [K05760]
* PLCD3 (102506571): 1-phosphatidylinositol 4,5-bisphosphate phosphodiesterase delta-3 isoform X1 [K05857; EC 3.1.4.11]
* PLCD1 (102507363): 1-phosphatidylinositol 4,5-bisphosphate phosphodiesterase delta-1 isoform X1 [K05857; EC 3.1.4.11]
* PLCD4 (102515536): 1-phosphatidylinositol 4,5-bisphosphate phosphodiesterase delta-4 isoform X1 [K05857; EC 3.1.4.11]
* PLCB3 (102505338): 1-phosphatidylinositol 4,5-bisphosphate phosphodiesterase beta-3 isoform X1 [K05858; EC 3.1.4.11]
* PLCB2 (102509058): 1-phosphatidylinositol 4,5-bisphosphate phosphodiesterase beta-2 isoform X3 [K05858; EC 3.1.4.11]
* PLCB4 (102513431): 1-phosphatidylinositol 4,5-bisphosphate phosphodiesterase beta-4 isoform X1 [K05858; EC 3.1.4.11]
* PLCB1 (102513996): 1-phosphatidylinositol 4,5-bisphosphate phosphodiesterase beta-1 isoform X1 [K05858; EC 3.1.4.11]
* PLCG2 (102514470): 1-phosphatidylinositol 4,5-bisphosphate phosphodiesterase gamma-2 isoform X1 [K05859; EC 3.1.4.11]
* PLCE1 (102519191): LOW QUALITY PROTEIN: 1-phosphatidylinositol 4,5-bisphosphate phosphodiesterase epsilon-1 [K05860; EC 3.1.4.11]
* PLCZ1 (102506863): 1-phosphatidylinositol 4,5-bisphosphate phosphodiesterase zeta-1 isoform X1 [K05861; EC 3.1.4.11]
* VDAC1 (102518825): voltage-dependent anion-selective channel protein 1 [K05862]
* 116669325: voltage-dependent anion channel protein 1 [K05862]
* PPID (102510841): peptidyl-prolyl cis-trans isomerase D isoform X1 [K05864; EC 5.2.1.8]
* PRKCD (102511255): protein kinase C delta type [K06068; EC 2.7.11.13]
* CTTN (102519035): src substrate cortactin isoform X1 [K06106]
* HCLS1 (102523443): hematopoietic lineage cell-specific protein [K06106]
* CD44 (102505702): CD44 antigen isoform X1 [K06256]
* TLN1 (102506662): LOW QUALITY PROTEIN: talin-1 [K06271]
* TLN2 (102518668): talin-2 isoform X1 [K06271]
* ILK (102511818): integrin-linked protein kinase isoform X1 [K06272; EC 2.7.11.1]
* ITGA5 (102507691): integrin alpha-5 [K06484]
* MDM2 (102522420): E3 ubiquitin-protein ligase Mdm2 isoform X1 [K06643; EC 2.3.2.27]
* UBE2D2 (102506163): ubiquitin-conjugating enzyme E2 D2 [K06689; EC 2.3.2.23]
* UBE2D3 (102513621): ubiquitin-conjugating enzyme E2 D3 isoform X1 [K06689; EC 2.3.2.23]
* UBE2D1 (102519755): ubiquitin-conjugating enzyme E2 D1 isoform X1 [K06689; EC 2.3.2.23]
* 102524502: ubiquitin-conjugating enzyme E2 D2 [K06689; EC 2.3.2.23]
* 106730054: LOW QUALITY PROTEIN: ubiquitin-conjugating enzyme E2 D3 [K06689; EC 2.3.2.23]
* FOXO1 (102511562): forkhead box protein O1 isoform X1 [K07201]
* MTOR (102510836): serine/threonine-protein kinase mTOR isoform X1 [K07203; EC 2.7.11.1]
* RPTOR (102512403): regulatory associated protein of mTOR [K07204]
* IKBKB (102508142): inhibitor of nuclear factor kappa-B kinase subunit beta [K07209; EC 2.7.11.10]
* IKBKG (102519782): NF-kappa-B essential modulator isoform X1 [K07210]
* BCL10 (102523192): B-cell CLL/lymphoma 10 [K07368]
* MALT1 (102521619): LOW QUALITY PROTEIN: mucosa-associated lymphoid tissue lymphoma translocation protein 1 [K07369; EC 3.4.22.-]
* 102505892: ADP-ribosylation factor 1-like [K07937]
* 102507577: ADP-ribosylation factor 2 [K07937]
* ARF1 (102511292): ADP-ribosylation factor 1 [K07937]
* ARF6 (102517843): ADP-ribosylation factor 6 [K07941]
* PIK3R4 (102508821): phosphoinositide 3-kinase regulatory subunit 4 [K08333; EC 2.7.11.1]
* BECN1 (102515881): beclin-1 isoform X3 [K08334]
* BECN2 (102517297): beclin-2 [K08334]
* ATG12 (102511530): ubiquitin-like protein ATG12 [K08336]
* ATG5 (102514575): autophagy-related protein 5 [K08339]
* 102511149: calpain small subunit 1-like [K08583]
* CAPNS1 (102518612): calpain small subunit 1 [K08583]
* NOD1 (102512373): nucleotide-binding oligomerization domain-containing protein 1 [K08727]
* 102524306: cytochrome c [K08738]
* 116663281: cytochrome c [K08738]
* 116663681: cytochrome c [K08738]
* UBC (102512304): ubiquitin B/C [K08770]
* UBB (102516164): polyubiquitin-B [K08770]
* GSK3A (102506445): glycogen synthase kinase-3 alpha isoform X1 [K08822; EC 2.7.11.26]
* RIPK2 (102507090): receptor-interacting serine\/threonine-protein kinase 2 [K08846; EC 2.7.11.1]
* FOXO3 (102513603): LOW QUALITY PROTEIN: forkhead box protein O3 [K09408]
* TRAF5 (102507430): TNF receptor-associated factor 5 isoform X1 [K09849]
* CXCL8 (102506409): interleukin-8 [K10030]
* TLR4 (102522349): toll-like receptor 4 isoform X1 [K10160]
* TLR5 (102522241): toll-like receptor 5 [K10168]
* MYL2 (102509636): myosin regulatory light chain 2, ventricular/cardiac muscle isoform [K10351]
* MAP1LC3A (102505462): microtubule-associated proteins 1A/1B light chain 3A [K10435]
* MAP1LC3B (102509665): microtubule-associated proteins 1A/1B light chain 3B [K10435]
* UBE2N (102506203): ubiquitin-conjugating enzyme E2 N isoform X2 [K10580; EC 2.3.2.23]
* RBCK1 (102513471): ranBP-type and C3HC4-type zinc finger-containing protein 1 isoform X2 [K10630; EC 2.3.2.31]
* 102516405: ubiquitin-conjugating enzyme E2 variant [K10704]
* UBE2V2 (102520325): ubiquitin-conjugating enzyme E2 variant [K10704]
* UBE2V1 (106728426): ubiquitin-conjugating enzyme E2 variant [K10704]
* 102503909: uncharacterized protein LOC102503909 [K11253]
* 102506474: histone H3.1 [K11253]
* 102508616: histone H3.1 [K11253]
* H3-4 (102510547): histone H3.1 [K11253]
* 102513132: histone H3.3A [K11253]
* 102515772: uncharacterized protein LOC102515772 [K11253]
* 102518295: histone H3.3A [K11253]
* 102520432: histone H3 [K11253]
* 102521804: histone H3.1 [K11253]
* 102523382: histone H3.1 [K11253]
* 116658812: histone H3 [K11253]
* CBX3 (102503874): chromobox protein 3 [K11586]
* RNF31 (102519901): E3 ubiquitin-protein ligase RNF31 [K11974; EC 2.3.2.31]
* FOXO4 (102520783): forkhead box protein O4 [K12358]
* ELMO1 (102523792): engulfment and cell motility protein 1 isoform X3 [K12366]
* 102520714: C-C motif chemokine 5 [K12499]
* STING1 (102506411): stimulator of interferon genes protein [K12654]
* MYL5 (102509719): myosin light chain 5 [K12753]
* MYL7 (102524212): myosin regulatory light chain 2, atrial isoform [K12754]
* MYL9 (102517225): myosin regulatory light polypeptide 9 [K12755]
* MYL10 (102506727): myosin regulatory light chain 10 [K12756]
* 102510666: myosin regulatory light chain 12B [K12757]
* 102511070: myosin regulatory light polypeptide 9 isoform X1 [K12757]
* MYL11 (102520437): myosin regulatory light chain 2, skeletal muscle isoform [K12758]
* ARHGEF2 (102514672): rho guanine nucleotide exchange factor 2 isoform X6 [K12791]
* TAB3 (102523544): TAK1-binding protein 3 [K12793]
* 102513340: apoptosis-associated speck-like protein containing a CARD isoform X1 [K12799]
* NLRP3 (102520415): NACHT, LRR and PYD domains-containing protein 3 [K12800]
* NLRC4 (102524619): LOW QUALITY PROTEIN: NLR family CARD domain-containing protein 4 [K12805]
* NAIP (102504098): baculoviral IAP repeat-containing protein 1 isoform X1 [K12807]
* U2AF1L4 (102506812): splicing factor U2AF 35 kDa subunit [K12836]
* 102507415: splicing factor U2AF 35 kDa subunit [K12836]
* 102520320: splicing factor U2AF 35 kDa subunit [K12836]
* U2AF1 (102520476): splicing factor U2AF 35 kDa subunit [K12836]
* DOCK1 (102514294): LOW QUALITY PROTEIN: dedicator of cytokinesis protein 1 [K13708]
* SQSTM1 (102519914): sequestosome-1 [K14381]
* BNIP3 (102512577): BCL2\/adenovirus E1B 19 kDa protein-interacting protein 3 [K15464]
* AKT1S1 (102515969): proline-rich AKT1 substrate 1 [K16184]
* RRAGA (102515582): Ras-related GTP-binding protein A/B [K16185]
* RRAGB (102519537): Ras-related GTP-binding protein A/B [K16185]
* RRAGD (102514690): Ras-related GTP-binding protein C/D [K16186]
* RRAGC (102521910): Ras-related GTP-binding protein C/D [K16186]
* SEPTIN3 (102511911): neuronal-specific septin-3 isoform X1 [K16938]
* SEPTIN9 (102515133): septin-9 isoform X1 [K16938]
* SEPTIN12 (102521700): LOW QUALITY PROTEIN: septin-12 [K16938]
* SEPTIN11 (102512556): septin-11 isoform X1 [K16939]
* SEPTIN6 (102513094): septin-6 isoform X1 [K16939]
* SEPTIN8 (102516006): septin-8 isoform X1 [K16939]
* SEPTIN2 (102516281): septin-2 [K16942]
* SEPTIN7 (102522346): septin-7 isoform X1 [K16944]
* ACTR2 (102507886): actin-related protein 2 [K17260]
* ROCK2 (102512572): rho-associated protein kinase 2 isoform X1 [K17388; EC 2.7.11.39]
* CGAS (102523852): cyclic GMP-AMP synthase isoform X1 [K17834; EC 2.7.7.86]
* FOXO6 (106730780): forkhead box protein O6 [K17847]
* ATG14 (102522384): beclin 1-associated autophagy-related key regulator isoform X1 [K17889]
* ATG16L1 (102523965): autophagy-related protein 16-1 [K17890]
* WIPI1 (102503459): WD repeat domain phosphoinositide-interacting protein 1 isoform X1 [K17908]
* WIPI2 (102515887): LOW QUALITY PROTEIN: WD repeat domain phosphoinositide-interacting protein 2 [K17908]
* TECPR1 (102515609): tectonin beta-propeller repeat-containing protein 1 [K17988]
* PRKCE (102509837): protein kinase C epsilon type isoform X1 [K18050; EC 2.7.11.13]
* PRKCQ (102517668): protein kinase C theta type isoform X1 [K18052; EC 2.7.11.13]
* CYTH3 (102510790): cytohesin-3 isoform X1 [K18441]
* CYTH1 (102510812): cytohesin-1 isoform X1 [K18441]
* CYTH4 (102518880): cytohesin-4 [K18441]
* CYTH2 (102523236): cytohesin-2 [K18441]
* ACTR3B (102506683): LOW QUALITY PROTEIN: actin-related protein 3B [K18584]
* ACTR3 (102517791): actin-related protein 3 [K18584]
* ELMO2 (102511400): engulfment and cell motility protein 2 isoform X1 [K18985]
* FNBP1L (102510410): formin-binding protein 1 [K20121]
* FNBP1 (102518027): formin-binding protein 1 [K20121]
* SHARPIN (102504367): shank-associated RH domain-interacting protein [K20894]
* CALCOCO2 (102511598): calcium-binding and coiled-coil domain-containing protein 2 [K21348]
* GLMN (102507483): glomulin [K23345]
* WASL (102504610): neural Wiskott-Aldrich syndrome protein isoform X1 [K23612]
* TIFA (102523194): TRAF-interacting protein with FHA domain-containing protein A [K23826]
* TNIP1 (102508403): TNFAIP3-interacting protein 1 [K23829]

This pathway is Shigellosis - Camelus ferus (Wild Bactrian camel).
KEGG pathway cfr05131
Class: Human Diseases > Infectious disease: bacterial
